Lipoprotein biosynthesis (signal peptide cleavage) in Sporosarcina luteola

Class: Protein modification. Proteins placed by automatic annotation (unreviewed entries).

Other members. Genes: lspA (SLU01_04060, A0A511Z3R4)
